Organism: Carica papaya
Source: MapMan bin assignment (PLAZA 5.0)

Genes assigned to this bin (2):
- Cpa.g.sc10.117
- Cpa.g.sc532.2

MapMan bin: Protein modification > phosphorylation > TKL protein kinase superfamily > receptor-like protein kinase (RLCK-X)
Identifier: 18.4.1.40
Parent bin: Protein modification > phosphorylation > TKL protein kinase superfamily
